Glycolysis in Talaromyces pinophilus

Class: Carbohydrate degradation. Proteins placed by automatic annotation (unreviewed entries).

Sub-pathway: D-glyceraldehyde 3-phosphate and glycerone phosphate from D-glucose
Step 1 of 4: hexokinase (EC 2.7.1.1); glucokinase (EC 2.7.1.2). Genes: TCE0_034f11744 (A0A6V8HG63)
  D-glucose + ATP = D-glucose 6-phosphate + ADP + H(+) [RHEA:17825]
  a D-hexose + ATP = a D-hexose 6-phosphate + ADP + H(+) [RHEA:22740]
  D-fructose + ATP = D-fructose 6-phosphate + ADP + H(+) [RHEA:16125]
Step 1 of 4: hexokinase (EC 2.7.1.1). Genes: TCE0_015r01389 (A0A6V8H1V3)
  a D-hexose + ATP = a D-hexose 6-phosphate + ADP + H(+) [RHEA:22740]
  D-fructose + ATP = D-fructose 6-phosphate + ADP + H(+) [RHEA:16125]
Step 2 of 4: glucose-6-phosphate isomerase (EC 5.3.1.9). Genes: pgi (TCE0_038f12409, A0A0B8MYE7)
  alpha-D-glucose 6-phosphate = beta-D-fructose 6-phosphate [RHEA:11816]
Step 3 of 4: 6-phosphofructokinase (EC 2.7.1.11). Genes: TCE0_043r15733 (A0A0B8N1L8)
  beta-D-fructose 6-phosphate + ATP = beta-D-fructose 1,6-bisphosphate + ADP + H(+) [RHEA:16109]
Step 4 of 4: fructose-bisphosphate aldolase (EC 4.1.2.13). Genes: TCE0_023f07032 (A0A0B8N0R7), TCE0_047r17944 (A0A0B8N519), TCE0_034f11137 (A0A6V8HED9)
  beta-D-fructose 1,6-bisphosphate = D-glyceraldehyde 3-phosphate + dihydroxyacetone phosphate [RHEA:14729]

Sub-pathway: D-glyceraldehyde 3-phosphate from glycerone phosphate
Step 1 of 1: triose-phosphate isomerase (EC 5.3.1.1). Genes: TCE0_015r02277 (A0A6V8H1R1), TCE0_022r06607 (A0A6V8H7I3)
  D-glyceraldehyde 3-phosphate = dihydroxyacetone phosphate [RHEA:18585]

Sub-pathway: pyruvate from D-glyceraldehyde 3-phosphate
Step 1 of 5: glyceraldehyde-3-phosphate dehydrogenase (phosphorylating) (EC 1.2.1.12); glyceraldehyde-3-phosphate dehydrogenase (NAD(P)(+)) (phosphorylating) (EC 1.2.1.59). Genes: gpdA (W6JMG9)
  D-glyceraldehyde 3-phosphate + phosphate + NAD(+) = (2R)-3-phospho-glyceroyl phosphate + NADH + H(+) [RHEA:10300]
Step 3 of 5: phosphoglycerate mutase (2,3-diphosphoglycerate-dependent) (EC 5.4.2.11); phosphoglycerate mutase (2,3-diphosphoglycerate-independent) (EC 5.4.2.12). Genes: TCE0_042f14270 (A0A6V8HHF2)
  (2R)-2-phosphoglycerate = (2R)-3-phosphoglycerate [RHEA:15901]
Step 4 of 5: phosphopyruvate hydratase (EC 4.2.1.11). Genes: TCE0_039r12784 (A0A6N4SL38)
  (2R)-2-phosphoglycerate = phosphoenolpyruvate + H2O [RHEA:10164]
Step 5 of 5: pyruvate kinase (EC 2.7.1.40). Genes: TCE0_033r09266 (A0A6V8HAP7)
  pyruvate + ATP = phosphoenolpyruvate + ADP + H(+) [RHEA:18157]

Not placed at a step:
Other members. Genes: TCE0_043f15939 (A0A0B8MYG4), TCE0_050r18209 (A0A0B8MZ88), TCE0_044r17140 (A0A478ECK6), TCE0_044r17523 (A0A478EDL2), TCE0_015f02697 (A0A6V8H411), TCE0_034r11599 (A0A6V8HFV2), TCE0_042r15279 (A0A6V8HJ64)
